phaeogem Halopteris paniculata: L-arginine biosynthesis II (acetyl cycle)
Organism: Halopteris paniculata
9 reactions and 23 genes.

1. N2-acetyl-L-ornithine:2-oxoglutarate 5-aminotransferase
   N-acetyl-L-ornithine + 2-oxoglutarate <-> L-glutamate + N-acetyl-L-glutamate 5-semialdehyde  (cytosol)
   Genes: (H_paniculata_contig1839_4505_1 and H_paniculata_contig28063_7667_1) or (H_paniculata_contig576_13334_1) or (H_paniculata_contig28063_7667_1)

2. N-Acetyl-L-glutamate-5-semialdehyde:NADP+ 5-oxidoreductase
   N-acetyl-L-glutamate 5-semialdehyde + NADP+ + phosphate <-> H+ + N-acetylglutamyl-phosphate + NADPH  (cytosol)
   Genes: (H_paniculata_contig1840_4512_1) or (H_paniculata_contig6552_14409_1) or (H_paniculata_contig1840_4512_1 and H_paniculata_contig6836_14758_1)

3. ATP:N-acetyl-L-glutamate 5-phosphotransferase
   N-acetyl-L-glutamate + ATP <-> N-acetylglutamyl-phosphate + ADP  (cytosol)
   Genes: (H_paniculata_contig1840_4512_1 and H_paniculata_contig6836_14758_1) or (H_paniculata_contig1827_4461_1) or (H_paniculata_contig1840_4512_1) or (H_paniculata_contig44_11145_1)

4. N2-Acetyl-L-ornithine:L-glutamate N-acetyltransferase
   L-glutamate + N-acetyl-L-ornithine -> N-acetyl-L-glutamate + L-ornithine  (cytosol)
   Genes: (H_paniculata_contig1827_4461_1) or (H_paniculata_contig649_14320_1) or (H_paniculata_contig1827_4461_1 and H_paniculata_contig6682_14569_1)

5. Acetyl-CoA:L-glutamate N-acetyltransferase
   L-glutamate + acetyl-CoA <-> H+ + N-acetyl-L-glutamate + coenzyme A  (cytosol)
   Genes: (H_paniculata_contig11834_1177_1) or (H_paniculata_contig649_14320_1) or (H_paniculata_contig59842_13639_1 and H_paniculata_contig11834_1177_1) or (H_paniculata_contig1827_4461_1) or (H_paniculata_contig1827_4461_1 and H_paniculata_contig6682_14569_1) or (H_paniculata_contig59842_13639_1)

6. Carbamoyl-phosphate:L-ornithine carbamoyltransferase
   L-ornithine + carbamoyl phosphate <-> H+ + L-citrulline + phosphate  (cytosol)
   Genes: (H_paniculata_contig1675_3804_1) or (H_paniculata_contig1654_3721_1)

7. L-Citrulline:L-aspartate ligase (AMP-forming)
   L-aspartate + L-citrulline + ATP -> H+ + L-arginino-succinate + diphosphate + AMP  (cytosol)
   Genes: H_paniculata_contig3916_10193_1

8. N-(L-Argininosuccinate) arginie-lyase
   L-arginino-succinate <-> L-arginine + fumarate  (cytosol)
   Genes: H_paniculata_contig1521_3068_1

9. Carbon-dioxide:L-glutamine amido-ligase (ADP-forming,
   2 ATP + L-glutamine + hydrogencarbonate + H2O -> L-glutamate + carbamoyl phosphate + 2 ADP + phosphate + 2 H+  (cytosol)
   Genes: (H_paniculata_contig6049_13729_1) or (H_paniculata_contig18251_4449_1) or (H_paniculata_contig2743_7507_1) or (H_paniculata_contig2743_7506_1) or (H_paniculata_contig20892_5439_1) or (H_paniculata_contig4127_10618_1) or (H_paniculata_contig4127_10619_1 and H_paniculata_contig4127_10618_1) or (H_paniculata_contig6049_13729_1 and H_paniculata_contig2743_7507_1)